RNA biosynthesis > transcriptional regulation > C2C2 transcription factor superfamily
Oryza sativa ssp. japonica, MapMan bin assignment (PLAZA 5.0)

Identifier: 15.5.1
Parent bin: RNA biosynthesis > transcriptional regulation
Child terms with annotated genes: RNA biosynthesis > transcriptional regulation > C2C2 transcription factor superfamily > transcription factor (BBX-DBB) (9); RNA biosynthesis > transcriptional regulation > C2C2 transcription factor superfamily > transcription factor (BBX-CO) (14); RNA biosynthesis > transcriptional regulation > C2C2 transcription factor superfamily > GATA trancription factor families (22); RNA biosynthesis > transcriptional regulation > C2C2 transcription factor superfamily > transcription factor (YABBY) (8); RNA biosynthesis > transcriptional regulation > C2C2 transcription factor superfamily > transcription factor (DOF) (26)

RNA biosynthesis > transcriptional regulation > C2C2 transcription factor superfamily > transcription factor (BBX-DBB) (9):
- LOC4327073 (B-box zinc finger protein 22)
- LOC4329923 (B-box zinc finger protein 25)
- LOC4330144 (B-box zinc finger protein 20)
- LOC4336535 (B-box zinc finger protein 20)
- LOC4338069 (B-box zinc finger protein 22)
- LOC4340156 (B-box zinc finger protein 22)
- LOC4342050 (B-box zinc finger protein 20)
- LOC4347644 (B-box zinc finger protein 18)
- LOC4351769 (B-box zinc finger protein 23)

RNA biosynthesis > transcriptional regulation > C2C2 transcription factor superfamily > transcription factor (BBX-CO) (14):
- LOC4344538 (zinc finger protein CO3-like)
- LOC4340812 (zinc finger protein CONSTANS-LIKE 9)
- LOC4340746 (zinc finger protein HD1-like)
- LOC4346162 (zinc finger protein CONSTANS-LIKE 14)
- LOC4333882 (zinc finger protein CONSTANS-LIKE 16)
- LOC4332842 (zinc finger protein CONSTANS-LIKE 13)
- LOC4341958 (protein CHLOROPLAST IMPORT APPARATUS 2)
- LOC4330626 (zinc finger protein CONSTANS-LIKE 16)
- LOC4340698 (zinc finger protein CONSTANS-LIKE 16)
- LOC4347535 (zinc finger protein CONSTANS-LIKE 14)
- LOC4330574 (zinc finger protein CONSTANS-LIKE 9)
- LOC4328296 (protein CHLOROPLAST IMPORT APPARATUS 2)
- LOC4344220 (zinc finger protein CONSTANS-LIKE 13)
- LOC4329950 (zinc finger protein CONSTANS-LIKE 3)

RNA biosynthesis > transcriptional regulation > C2C2 transcription factor superfamily > GATA trancription factor families (22):
GATA15, LOC107276441, LOC136353972, LOC4326175, LOC4326489, LOC4327810, LOC4328300, LOC4328751, LOC4330143, LOC4331600, LOC4333738, LOC4334019, LOC4334668, LOC4336532, LOC4337852, LOC4339348, LOC4341953, LOC4349356, LOC4351611, LOC4352838, LOC9272543, OsGATA21

RNA biosynthesis > transcriptional regulation > C2C2 transcription factor superfamily > transcription factor (YABBY) (8):
LOC4330130, LOC4332058, LOC4333584, LOC4336518, LOC4342449, LOC4349074, LOC4352818, LOC9268430

RNA biosynthesis > transcriptional regulation > C2C2 transcription factor superfamily > transcription factor (DOF) (26):
LOC4325308, LOC4340769, LOC9267486, LOC4331765, LOC4338919, LOC4344326, LOC4345900, LOC4349003, LOC4328903, LOC4330470, OsDof30, LOC4342790, LOC4330589, LOC4352574, LOC107278438, LOC4348585, LOC4324267, LOC9272566, OsDof17, LOC112938327, LOC4334599, LOC4330293, LOC9268074, LOC4337599, LOC4334219,
LOC4324797
